EMBL GEMs Simiduia agarivorans SA1 DSM 21679: Methylglyoxal Metabolism
Organism: Simiduia agarivorans SA1 DSM 21679
4 reactions and 7 genes.
The model file names no subsystems; reactions are grouped by the subsystem or pathway that their identifiers have in BiGG, VMH, KEGG or MetaCyc, so a group may be only a fragment of its pathway.

1. Methylglyoxal synthase (MGSA), EC 4.2.3.3
   Dihydroxyacetone phosphate → Methylglyoxal + Phosphate  (cytosol)
   Genes: WP_015049166.1 (can also be spontaneous)

2. Aldose reductase (methylglyoxal) (ALR2), EC 1.1.1.-
   H+ + Methylglyoxal + Nicotinamide adenine dinucleotide phosphate - reduced → Acetol + Nicotinamide adenine dinucleotide phosphate  (cytosol)
   Genes: WP_015047237.1 or WP_024330415.1

3. Lactoylglutathione lyase (LGTHL), EC 4.4.1.5
   Reduced glutathione + Methylglyoxal → (R)-S-Lactoylglutathione  (cytosol)
   Genes: WP_015048133.1 or WP_015049045.1

4. Hydroxyacylglutathione hydrolase (GLYOX), EC 3.1.2.6
   H2O + (R)-S-Lactoylglutathione → Reduced glutathione + H+ + D-Lactate  (cytosol)
   Genes: WP_015045746.1 or WP_015048970.1

Genes: WP_015047237.1, WP_024330415.1, WP_015045746.1, WP_015048970.1, WP_015048133.1, WP_015049045.1, WP_015049166.1